# Ribosome - Lynx rufus (bobcat)
KEGG pathway lruf03010
Organism: Lynx rufus (bobcat) (Eukaryotes > Animals > Mammals > Carnivora)
The steps and any description are KEGG's general ones. This genome's genes are matched to them by orthology.
Class: Genetic Information Processing > Translation

Genes:
124513634: large subunit 5.8S ribosomal RNA [K01986]
MRPL1 (124520746): large subunit ribosomal protein L1 [K02863]
MRPL10 (124513302): large subunit ribosomal protein L10 [K02864]
RPL10A (124528776): large subunit ribosomal protein L10Ae [K02865]
124516215: 60S ribosomal protein L10-like [K02866]
124524162: 60S ribosomal protein L10-like [K02866]
RPL10 (124525859): 60S ribosomal protein L10 isoform X1 [K02866]
MRPL11 (124506202): large subunit ribosomal protein L11 [K02867]
124520642: LOW QUALITY PROTEIN: 60S ribosomal protein L12-like [K02870]
RPL13A (124510914): large subunit ribosomal protein L13Ae [K02872]
RPL13 (124511590): large subunit ribosomal protein L13e [K02873]
MRPL14 (124529298): large subunit ribosomal protein L14 [K02874]
RPL14 (124526665): large subunit ribosomal protein L14e [K02875]
MRPL15 (124507393): large subunit ribosomal protein L15 [K02876]
MRPL16 (124505755): large subunit ribosomal protein L16 [K02878]
MRPL17 (124505211): large subunit ribosomal protein L17 [K02879]
MRPL18 (124528910): large subunit ribosomal protein L18 [K02881]
RPL18A (124524609): large subunit ribosomal protein L18Ae [K02882]
RPL18 (124510945): large subunit ribosomal protein L18e [K02883]
RPL19 (124513314): large subunit ribosomal protein L19e [K02885]
MRPL2 (124528079): large subunit ribosomal protein L2 [K02886]
MRPL20 (124514984): large subunit ribosomal protein L20 [K02887]
MRPL21 (124505797): large subunit ribosomal protein L21 [K02888]
124505126: 60S ribosomal protein L21 [K02889]
RPL21 (124511142): 60S ribosomal protein L21 [K02889]
MRPL22 (124520924): large subunit ribosomal protein L22 [K02890]
MRPL23 (124527883): large subunit ribosomal protein L23 [K02892]
RPL23 (124513308): large subunit ribosomal protein L23e [K02894]
MRPL24 (124521714): large subunit ribosomal protein L24 [K02895]
RPL26L1 (124520294): 60S ribosomal protein L26-like 1 isoform X1 [K02898]
MRPL27 (124513235): large subunit ribosomal protein L27 [K02899]
RPL27A (124506142): large subunit ribosomal protein L27Ae [K02900]
MRPL28 (124525573): large subunit ribosomal protein L28 [K02902]
124525800: 60S ribosomal protein L28-like [K02903]
RPL29 (124523640): large subunit ribosomal protein L29e [K02905]
MRPL3 (124526714): large subunit ribosomal protein L3 [K02906]
MRPL30 (124503472): large subunit ribosomal protein L30 [K02907]
124507825: 60S ribosomal protein L31-like [K02910]
124509335: 60S ribosomal protein L31-like [K02910]
124520969: 60S ribosomal protein L31-like [K02910]
MRPL32 (124523816): large subunit ribosomal protein L32 [K02911]
124501950: 60S ribosomal protein L32-like [K02912]
124520357: 60S ribosomal protein L32-like [K02912]
MRPL33 (124503006): large subunit ribosomal protein L33 [K02913]
MRPL34 (124523845): large subunit ribosomal protein L34 [K02914]
RPL34 (124520684): large subunit ribosomal protein L34e [K02915]
124516088: LOW QUALITY PROTEIN: 60S ribosomal protein L35a-like [K02917]
124513848: LOW QUALITY PROTEIN: 60S ribosomal protein L35-like [K02918]
MRPL36 (124508098): large subunit ribosomal protein L36 [K02919]
RPL36 (124523875): large subunit ribosomal protein L36e [K02920]
124508432: 60S ribosomal protein L37a-like [K02921]
RPL37 (124521978): 60S ribosomal protein L37 [K02922]
124515695: 60S ribosomal protein L38-like [K02923]
124514761: LOW QUALITY PROTEIN: 60S ribosomal protein L39-like [K02924]
124524991: 60S ribosomal protein L39-like [K02924]
RPL3 (124502066): 60S ribosomal protein L3 isoform X1 [K02925]
MRPL4 (124524318): large subunit ribosomal protein L4 [K02926]
UBA52 (124524220): ubiquitin-large subunit ribosomal protein L40e [K02927]
124509961: 60S ribosomal protein L36a-like [K02929]
RPL36AL (124512224): 60S ribosomal protein L36a [K02929]
124528000: 60S ribosomal protein L36a [K02929]
RPL4 (124508964): large subunit ribosomal protein L4e [K02930]
MRPL12 (124522527): large subunit ribosomal protein L7/L12 [K02935]
RPL7A (124522430): large subunit ribosomal protein L7Ae [K02936]
RPL8 (124507915): large subunit ribosomal protein L8e [K02938]
MRPL9 (124515561): large subunit ribosomal protein L9 [K02939]
RPLP0 (124518372): large subunit ribosomal protein LP0 [K02941]
124514371: 60S acidic ribosomal protein P1-like [K02942]
RPLP2 (124527544): large subunit ribosomal protein LP2 [K02943]
RPS10 (124528796): small subunit ribosomal protein S10e [K02947]
MRPS11 (124517331): small subunit ribosomal protein S11 [K02948]
RPS11 (124510911): small subunit ribosomal protein S11e [K02949]
MRPS12 (124511805): small subunit ribosomal protein S12 [K02950]
RPS12 (124528820): small subunit ribosomal protein S12e [K02951]
RPS13 (124506164): small subunit ribosomal protein S13e [K02953]
MRPS14 (124510201): small subunit ribosomal protein S14 [K02954]
RPS14 (124521316): small subunit ribosomal protein S14e [K02955]
MRPS15 (124514728): small subunit ribosomal protein S15 [K02956]
124508598: 40S ribosomal protein S15a-like [K02957]
124521306: 40S ribosomal protein S15a-like [K02957]
RPS15 (124527708): small subunit ribosomal protein S15e [K02958]
MRPS16 (124505994): small subunit ribosomal protein S16 [K02959]
RPS16 (124511132): small subunit ribosomal protein S16e [K02960]
MRPS17 (124519183): small subunit ribosomal protein S17 [K02961]
RPS17 (124517363): 40S ribosomal protein S17 [K02962]
RPS18 (124528318): small subunit ribosomal protein S18e [K02964]
RPS19 (124511072): small subunit ribosomal protein S19e [K02966]
MRPS2 (124522379): small subunit ribosomal protein S2 [K02967]
124518685: 40S ribosomal protein S20-like [K02969]
124521550: LOW QUALITY PROTEIN: ubiquitin-40S ribosomal protein S27a-like [K02977]
124509825: 40S ribosomal protein S27-like [K02978]
124513983: 40S ribosomal protein S27-like [K02978]
124516010: 40S ribosomal protein S27-like [K02978]
RPS28 (124524603): 40S ribosomal protein S28 [K02979]
124507369: 40S ribosomal protein S29-like [K02980]
124518963: 40S ribosomal protein S29-like [K02980]
124520189: 40S ribosomal protein S29-like [K02980]
RPS2 (124525554): small subunit ribosomal protein S2e [K02981]
124505799: putative ubiquitin-like protein FUBI-like protein ENSP00000310146 [K02983]
RPS3A (124520768): 40S ribosomal protein S3a [K02984]
RPS3 (124505113): small subunit ribosomal protein S3e [K02985]
RPS4X (124521598): small subunit ribosomal protein S4e [K02987]
MRPS5 (124504081): small subunit ribosomal protein S5 [K02988]
RPS5 (124522803): small subunit ribosomal protein S5e [K02989]
MRPS6 (124526997): small subunit ribosomal protein S6 [K02990]
RPS6 (124500989): small subunit ribosomal protein S6e [K02991]
124507405: small subunit ribosomal protein S6e [K02991]
124510257: small subunit ribosomal protein S6e [K02991]
124510492: small subunit ribosomal protein S6e [K02991]
MRPS7 (124513427): small subunit ribosomal protein S7 [K02992]
RPS8 (124516095): 40S ribosomal protein S8 [K02995]
MRPS9 (124503489): small subunit ribosomal protein S9 [K02996]
RPS9 (124527775): small subunit ribosomal protein S9e [K02997]
RPSA (124526606): small subunit ribosomal protein SAe [K02998]
RACK1 (124514556): guanine nucleotide-binding protein subunit beta-2-like 1 protein [K14753]
MRPL58 (124513437): peptidyl-tRNA hydrolase ICT1 (large subunit ribosomal protein L58) [K15033; EC 3.1.1.29]
AURKAIP1 (124514982): aurora kinase A-interacting protein-like [K16830]
MRPS22 (124526217): small subunit ribosomal protein S22 [K17401]
MRPS23 (124513251): small subunit ribosomal protein S23 [K17402]
MRPS24 (124523917): small subunit ribosomal protein S24 [K17403]
MRPS25 (124524677): small subunit ribosomal protein S25 [K17404]
MRPS26 (124504170): small subunit ribosomal protein S26 [K17405]
MRPS27 (124518025): small subunit ribosomal protein S27 [K17406]
MRPS28 (124507734): small subunit ribosomal protein S28 [K17407]
DAP3 (124521677): small subunit ribosomal protein S29 [K17408]
MRPS30 (124521755): small subunit ribosomal protein S30 [K17409]
MRPS31 (124511749): small subunit ribosomal protein S31 [K17410]
MRPS33 (124524569): small subunit ribosomal protein S33 [K17411]
MRPS34 (124525540): small subunit ribosomal protein S34 [K17412]
MRPS35 (124502366): small subunit ribosomal protein S35 [K17413]
124526561: alpha-ketoglutarate dehydrogenase component 4 [K17414]
MRPL37 (124515236): large subunit ribosomal protein L37 [K17418]
MRPL38 (124513402): large subunit ribosomal protein L38 [K17419]
MRPL39 (124526664): large subunit ribosomal protein L39 [K17420]
MRPL41 (124522391): large subunit ribosomal protein L41 [K17422]
MRPL43 (124507070): large subunit ribosomal protein L43 [K17424]
MRPL44 (124515793): large subunit ribosomal protein L44 [K17425; EC 3.1.26.-]
MRPL46 (124517330): large subunit ribosomal protein L46 [K17427]
MRPL47 (124526420): large subunit ribosomal protein L47 [K17428]
MRPL48 (124505928): large subunit ribosomal protein L48 [K17429]
MRPL49 (124505023): large subunit ribosomal protein L49 [K17430]
MRPL50 (124526237): large subunit ribosomal protein L50 [K17431]
MRPL51 (124501587): large subunit ribosomal protein L51 [K17432]
MRPL52 (124508809): large subunit ribosomal protein L52 [K17433]
MRPL54 (124523028): large subunit ribosomal protein L54 [K17435]
MRPL55 (124514359): large subunit ribosomal protein L55 [K17436]
PTCD3 (124503550): pentatricopeptide repeat domain-containing protein 3 (small subunit ribosomal protein S39) [K17659]
